H2AC21
Organism: Homo sapiens

Predicted complexes listed under this subunit:
- RPL26, H2AC21, DNAJC9 [hu.MAP2]
- MACROH2A1, XRCC5, XPC, H2AC21, PARP2 [hu.MAP]
- ZNF354A, RPLP2, RPL35A, NUCLEOLIN, RPL13, RPL27A, RPL21, RPL34, CNBP, RSBN1, H2AC21, ZFP62, MMTAG2 [hu.MAP3]